One subsystem of Gut microbiome atlas model msp_1092, a genome-scale metabolic model of unclassified Sutterellaceae (metagenomic species pangenome msp_1092): 4 reactions.
The model file names no subsystems; reactions are grouped by the subsystem or pathway that their identifiers have in BiGG, VMH, KEGG or MetaCyc, so a group may be only a fragment of its pathway.

- H2O + Inositol 3-phosphate → Phosphate + H+ + L-Inositol in the cytosol. 1D-myo-Inositol 3-phosphate phosphahydrolase (EC 3.1.3.25), no gene assigned.
- dTDPglucose → H2O + dTDP-4-oxo-6-deoxy-D-glucose in the cytosol. dTDPglucose 4,6-hydro-lyase (EC 4.2.1.46), no gene assigned.
- dTDP-4-oxo-6-deoxy-D-glucose ⇌ dTDP-4-oxo-L-rhamnose in the cytosol. dTDP-4-dehydro-6-deoxy-D-glucose 3,5-epimerase (EC 5.1.3.13), no gene assigned.
- NADPH + H+ + dTDP-4-oxo-L-rhamnose → NADP + dTDP-rhamnose in the cytosol. dTDP-6-deoxy-L-mannose:NADP+ 4-oxidoreductase (EC 1.1.1.133), no gene assigned.

Subsystem: Streptomycin biosynthesis